Inositol phosphate metabolism - Streptomyces scabiei
KEGG pathway scb00562
Organism: Streptomyces scabiei (Prokaryotes > Bacteria > Actinomycetota > Streptomyces)
Genes are placed on KEGG's reference pathway by orthology. The organism may not use every step.
Class: Metabolism > Carbohydrate metabolism

## Reactions
* 1D-myo-Inositol 3-phosphate => myo-Inositol. 1D-myo-Inositol 3-phosphate + H2O <=> myo-Inositol + Orthophosphate (R01187, EC 3.1.3.25). Catalysed by myo-inositol-1(or 4)-monophosphatase: SCAB_24101, SCAB_1131.
* 1-Phosphatidyl-D-myo-inositol => Inositol 1-phosphate. 1-Phosphatidyl-D-myo-inositol + H2O <=> Inositol 1-phosphate + 1,2-Diacyl-sn-glycerol (R03332, EC 3.1.4.3). Catalysed by phospholipase C: SCAB_13731.
* Inositol 1-phosphate => myo-Inositol. Inositol 1-phosphate + H2O <=> myo-Inositol + Orthophosphate (R01185, EC 3.1.3.25). Catalysed by myo-inositol-1(or 4)-monophosphatase: SCAB_24101, SCAB_1131.
* myo-Inositol <=> 2,4,6/3,5-Pentahydroxycyclohexanone. myo-Inositol + NAD+ <=> 2,4,6/3,5-Pentahydroxycyclohexanone + NADH + H+ (R01183, EC 1.1.1.18). Catalysed by myo-inositol 2-dehydrogenase / D-chiro-inositol 1-dehydrogenase: SCAB_9601, SCAB_16031, SCAB_18231.
* 2,4,6/3,5-Pentahydroxycyclohexanone <=> 3D-3,5/4-Trihydroxycyclohexane-1,2-dione. 2,4,6/3,5-Pentahydroxycyclohexanone <=> 3D-3,5/4-Trihydroxycyclohexane-1,2-dione + H2O (R02782, EC 4.2.1.44). Catalysed by inosose dehydratase: SCAB_58881.
* 3D-3,5/4-Trihydroxycyclohexane-1,2-dione => 5-Deoxy-D-glucuronate. 3D-3,5/4-Trihydroxycyclohexane-1,2-dione + H2O <=> 5-Deoxy-D-glucuronate (R08603, EC 3.7.1.22). Catalysed by 3D-(3,5/4)-trihydroxycyclohexane-1,2-dione acylhydrolase (decyclizing): SCAB_58921, SCAB_19071.
* 5-Deoxy-D-glucuronate <=> 2-Deoxy-5-keto-D-gluconic acid (R08503, EC 5.3.1.30). Catalysed by 5-deoxy-glucuronate isomerase: SCAB_58911.
* 2-Deoxy-5-keto-D-gluconic acid => 2-Deoxy-5-keto-D-gluconic acid 6-phosphate. 2-Deoxy-5-keto-D-gluconic acid + ATP <=> 2-Deoxy-5-keto-D-gluconic acid 6-phosphate + ADP (R05661, EC 2.7.1.92). Catalysed by 5-dehydro-2-deoxygluconokinase: SCAB_58891.
* 3-Oxopropanoate => Acetyl-CoA. 3-Oxopropanoate + CoA + NAD+ <=> Acetyl-CoA + CO2 + NADH + H+ (R00705, EC 1.2.1.18, 1.2.1.27). Catalysed by malonate-semialdehyde dehydrogenase (acetylating) / methylmalonate-semialdehyde dehydrogenase: msdA (SCAB_58931).
* 3-Oxopropanoate => Acetyl-CoA. 3-Oxopropanoate + CoA + NADP+ <=> Acetyl-CoA + CO2 + NADPH + H+ (R00706, EC 1.2.1.18). Catalysed by malonate-semialdehyde dehydrogenase (acetylating) / methylmalonate-semialdehyde dehydrogenase: msdA.
* Glycerone phosphate => D-Glyceraldehyde 3-phosphate. D-Glyceraldehyde 3-phosphate <=> Glycerone phosphate (R01015, EC 5.3.1.1). Catalysed by triosephosphate isomerase (TIM): tpiA (SCAB_69721).
* myo-Inositol 4-phosphate => myo-Inositol. myo-Inositol 4-phosphate + H2O <=> myo-Inositol + Orthophosphate (R01186, EC 3.1.3.25). Catalysed by myo-inositol-1(or 4)-monophosphatase: SCAB_24101, SCAB_1131.
* Phytic acid => D-myo-Inositol 1,2,4,5,6-pentakisphosphate. Phytic acid + H2O <=> D-myo-Inositol 1,2,4,5,6-pentakisphosphate + Orthophosphate (R03371, EC 3.1.3.8). Catalysed by 3-phytase: SCAB_84251.
* D-Glucose 6-phosphate <=> 1D-myo-Inositol 3-phosphate (R07324, EC 5.5.1.4). Catalysed by myo-inositol-1-phosphate synthase: SCAB_16701, ino1 (SCAB_46011).
* 1D-chiro-Inositol <=> 1-Keto-D-chiro-inositol. 1D-chiro-Inositol + NAD+ <=> 1-Keto-D-chiro-inositol + NADH + H+ (R09951, EC 1.1.1.369). Catalysed by myo-inositol 2-dehydrogenase / D-chiro-inositol 1-dehydrogenase: SCAB_9601, SCAB_16031, SCAB_18231.
